Aromatic Acid Breakdown in Parapedobacter composti DSM 22900
Subsystem of EMBL GEMs Parapedobacter composti DSM 22900, a genome-scale metabolic model of Parapedobacter composti DSM 22900. It holds 3 reactions and 2 genes.
The model file names no subsystems; reactions are grouped by the subsystem or pathway that their identifiers have in BiGG, VMH, KEGG or MetaCyc, so a group may be only a fragment of its pathway.

- H+ [periplasm] + 3 Hydroxyphenylacetic acid [periplasm] => H+ [cytosol] + 3 Hydroxyphenylacetic acid [cytosol]. HPA permease, encoded by WP_090973755.1.
- H+ + Nicotinamide adenine dinucleotide - reduced + O2 + 3 Hydroxyphenylacetic acid => H2O + Nicotinamide adenine dinucleotide + 3-4-Dihydroxyphenylacetate in the cytosol. HPA monooxygenase (EC 1.14.14.9), no gene assigned.
- Phenylacetic acid [extracellular space] <=> Phenylacetic acid [periplasm]. Phenylacetic acid transport via outer membrane porin, encoded by WP_090974822.1.

Genes: WP_090973755.1, WP_090974822.1